Organism: Oryza nivara
Source: OnivaraCyc enzyme list, placed on PMN pathways by enzyme name (computationally predicted pathway/genome database)

Reaction steps:
1. S-adenosyl-L-methionine + (indol-3-yl)acetate => methyl (indol-3-yl)acetate + S-adenosyl-L-homocysteine (EC 2.1.1.278)
   enzyme: indole-3-acetate carboxyl methyltransferase, encoded by ONIVA04G27190, ONIVA04G27260, ONIVA04G27270, ONIVA04G27280, ONIVA04G03720
   follows step 2
2. methyl (indol-3-yl)acetate + H2O => (indol-3-yl)acetate + methanol (EC 3.1.1.1)
   enzyme: carboxylesterase, encoded by ONIVA06G20530, ONIVA06G20540, ONIVA06G15800, ONIVA06G15810, ONIVA06G15830, ONIVA06G13830, ONIVA06G08410, ONIVA06G08420, ONIVA02G23250, ONIVA02G23680, ONIVA06G04200, ONIVA06G04210, ONIVA06G04230, ONIVA06G02120, ONIVA02G17330, ONIVA05G25480, ONIVA12G10050, ONIVA02G14390, ONIVA05G22800, ONIVA05G22810, ONIVA02G11910, ONIVA05G16740, ONIVA05G16920, ONIVA05G17210, ONIVA01G26410, ONIVA01G26420, ONIVA05G07770, ONIVA05G07800, ONIVA05G07820, ONIVA11G09970, ONIVA04G27490, ONIVA04G27500, ONIVA11G08020, ONIVA11G08040, ONIVA11G08070, ONIVA04G25720, ONIVA11G02580, ONIVA11G02590, ONIVA11G02760, ONIVA11G02770, ONIVA04G12540, ONIVA09G15960, ONIVA09G16040, ONIVA09G16100, ONIVA09G13440, ONIVA09G13450, ONIVA04G09490, ONIVA04G04020, ONIVA08G25740, ONIVA08G21510, ONIVA03G42610, ONIVA08G20010, ONIVA08G20030, ONIVA03G38170, ONIVA01G45860, ONIVA03G19390, ONIVA03G20400, ONIVA03G20410, ONIVA03G20420, ONIVA03G20450, ONIVA03G20470, ONIVA03G20480, ONIVA03G20500, ONIVA03G20820, ONIVA07G23870, ONIVA07G23880, ONIVA07G23910, ONIVA07G23920, ONIVA07G23930, ONIVA07G20320, ONIVA03G12130, ONIVA01G09390, ONIVA01G09420, ONIVA01G09930, ONIVA01G09950, ONIVA01G09960, ONIVA01G09980, ONIVA03G11470, ONIVA07G13880, ONIVA07G02510, ONIVA07G02520, ONIVA07G02560, ONIVA07G02570, ONIVA06G30840, ONIVA01G03960, ONIVA01G04010
   enzyme: Carboxylesterase, encoded by ONIVA05G14560, ONIVA11G01090, ONIVA11G01210, ONIVA01G22070, ONIVA01G22080, ONIVA01G17520, ONIVA08G00740, ONIVA07G20080

Genes (99): ONIVA04G27190, ONIVA04G27260, ONIVA04G27270, ONIVA04G27280, ONIVA04G03720, ONIVA06G20530, ONIVA06G20540, ONIVA06G15800, ONIVA06G15810, ONIVA06G15830, ONIVA06G13830, ONIVA06G08410, ONIVA06G08420, ONIVA02G23250, ONIVA02G23680, ONIVA06G04200, ONIVA06G04210, ONIVA06G04230, ONIVA06G02120, ONIVA02G17330, ONIVA05G25480, ONIVA12G10050, ONIVA02G14390, ONIVA05G22800, ONIVA05G22810, ONIVA02G11910, ONIVA05G16740, ONIVA05G16920, ONIVA05G17210, ONIVA05G14560, ONIVA01G26410, ONIVA01G26420, ONIVA05G07770, ONIVA05G07800, ONIVA05G07820, ONIVA11G09970, ONIVA04G27490, ONIVA04G27500, ONIVA11G08020, ONIVA11G08040, ONIVA11G08070, ONIVA04G25720, ONIVA11G02580, ONIVA11G02590, ONIVA11G02760, ONIVA11G02770, ONIVA11G01090, ONIVA11G01210, ONIVA04G12540, ONIVA09G15960, ONIVA09G16040, ONIVA09G16100, ONIVA01G22070, ONIVA01G22080, ONIVA09G13440, ONIVA09G13450, ONIVA04G09490, ONIVA04G04020, ONIVA01G17520, ONIVA08G25740, ONIVA08G21510, ONIVA03G42610, ONIVA08G20010, ONIVA08G20030, ONIVA03G38170, ONIVA01G45860, ONIVA08G00740, ONIVA03G19390, ONIVA03G20400, ONIVA03G20410, ONIVA03G20420, ONIVA03G20450, ONIVA03G20470, ONIVA03G20480, ONIVA03G20500, ONIVA03G20820, ONIVA07G23870, ONIVA07G23880, ONIVA07G23910, ONIVA07G23920, ONIVA07G23930, ONIVA07G20080, ONIVA07G20320, ONIVA03G12130, ONIVA01G09390, ONIVA01G09420, ONIVA01G09930, ONIVA01G09950, ONIVA01G09960, ONIVA01G09980, ONIVA03G11470, ONIVA07G13880, ONIVA07G02510, ONIVA07G02520, ONIVA07G02560, ONIVA07G02570, ONIVA06G30840, ONIVA01G03960, ONIVA01G04010

This is the pathway methyl indole-3-acetate interconversion

Identifier: PWY0A-6303
Synonyms: MeIAA interconversion; Methyl IAA biosynthesis; MeIAA biosynthesis
Pathway class: Auxin Biosynthesis
Linked pathways: (indol-3-yl)acetate -> indole-3-acetate biosynthesis II
Evidence in the reference record: experimental
References: PMID 16169896, 18467465, 19369216

Summary (from the reference record of this pathway):
Indole-3-acetic acid (IAA) is an abundant form of the potent phytohormone auxin. It affects many aspects of plant growth and development and also participates in responses to biotic and abiotic stimuli [PMID 15749753, 18541211]. IAA can be conjugated to a number of small molecules, including sugars and amino acids and it can be modified with additional functional groups, including a methyl group. All of these additions, including methylation, can affect the biological activity and biochemical properties of this important hormone [PMID 15749753]. The biological relevance of methyl IAA (MeIAA) is still under investigation. The addition of a methyl group to IAA converts it from an acid to a nonpolar compound and should enable it to cross membranes more easily. [PMID 18467465]. Some experiments suggest that MeIAA is an inactive form of IAA [PMID 18467465]. On the other hand, several studies have shown that the exogenous application of MeIAA can cause auxin-like phenotypic changes in plants, and, in some cases, the phenotypes are even stronger than when IAA is applied directly [PMID 16169896, 17926040]. Therefore, if MeIAA is inactive, this suggests that plants must have adequate levels of MeIAA methylesterase activity to convert exogenously applied MeIAA to IAA. Endogenous MeIAA, like methyl salicylate [PMID 17916738], may be a transport form of the hormone that is moved from its site of production to a site of auxin activity and then transformed into active IAA by methylesterases [PMID 18467465]. MeIAA is difficult to detect in plants [PMID 16169896, 18467465], and this compound only accumulates at very low levels in Arabidopsis [PMID 18367217] however it has been observed in a number of plant species (catalogued in KNApSAcK). In addition, the phenotypic effects caused by changes the levels of IAMT or MES activity in plants argue that this pathway is important for normal plant growth and development [PMID 16169896, 18467465]. Additional work will be needed to clarify the biological role of MeIAA and to identify the taxonomic distribution of this pathway that can reversibly methylate an important regulator of plant growth, development, and environmental response. Please note: Neither MeIAA nor MeIAA methylesterase activity have been experimentally verified in Populus trichocarpa or Picea glauca even though both have active IAA methyltransferases [PMID 17499822, 19369216]. However, it seems likely that the back reaction occurs. Notably, Populus trichocarpa and other Picea species do have predicted proteins with high similarity to the MeIAA methylesterase from Arabidopsis.
